One subsystem of Path2Models BMID000000141556, a genome-scale metabolic model of Bradyrhizobium sp. S23321: 5 reactions and 7 genes.
The model assigns no subsystems; reactions are grouped by the KEGG pathway of their KEGG reaction, so a group may be only a fragment of its pathway. Arrows are two-way because the pipeline did not curate directions.

1. L-Phenylalanine:2-oxoglutarate aminotransferase, EC 2.6.1.1, 2.6.1.24, 2.6.1.42, 2.6.1.5, 2.6.1.57, 2.6.1.58, 2.6.1.60, 2.6.1.7, 2.6.1.9
   2-oxoglutarate + L-phenylalanine ⇌ keto-phenylpyruvate + L-glutamate  (intracellular)
   Genes: S23_20680 or S23_63960 or S23_14620 or S23_60300

2. L-phenylalanine:pyruvate aminotransferase, EC 2.6.1.58
   pyruvate + L-phenylalanine ⇌ keto-phenylpyruvate + L-alanine zwitterion  (intracellular)
   Genes: S23_14620 or S23_20680 or S23_60300 or S23_63960

3. primary-amine oxidase, EC 1.4.3.21, 1.4.3.6
   H(+) + NH4(+) + 1-methylpyrrolinium + hydrogen peroxide ⇌ H(+) + N-methylputrescinium(2+) + dioxygen  (intracellular)
   Genes: S23_36690 or S23_45520

4. primary-amine oxidase, EC 1.4.3.21
   H(+) + H2O + dioxygen + cadaverine ⇌ H(+) + NH4(+) + hydrogen peroxide + 5-aminopentanal  (intracellular)
   Genes: S23_36690 or S23_45520

5. putrescine:putrescine 4-aminobutyltransferase (ammonia-forming), EC 2.5.1.44
   NH4(+) + sym-homospermidinium(3+) ⇌ 2 putrescine  (intracellular)
   Genes: S23_63280

Subsystem: Tropane, piperidine and pyridine alkaloid biosynthesis